Oxidoreductases: acting on other nitrogenous compounds as donors (EC 1.7) in the metabolic network bigg_iMM1415 of Mus musculus (Mouse)

- GMP reductase (GMPR): GMP + NADPH + 2 H(+) => IMP + NADP(+) + NH4(+) [cytoplasm]. Genes: Gmpr or Gmpr2. EC 1.7.1.7
